One subsystem of Flavobacterium_frigidarium_S25_bc21__testmultiplegenomes.RAST.fbamodel (TheMEMOLab/SalmonMicrobialGenomeAtlas_SMGA), a genome-scale metabolic model of Flavobacterium frigidarium: 9 reactions and 6 genes.
The model file names no subsystems; reactions are grouped by the subsystem or pathway that their identifiers have in BiGG, VMH, KEGG or MetaCyc, so a group may be only a fragment of its pathway.

1. D ribulose 5 phosphate formate lyase L 3 4 dihydroxybutan 2 one 4 phosphate forming, EC 4.1.99.12
   D-Ribulose5-phosphate -> Formate + H+ + 3-4-dihydroxy-2-butanone4-phosphate  (cytosol_0)
   Genes: Flavobacterium_frigidarium_S25_bc21__testmultiplegenomes.RAST.CDS.578 or Flavobacterium_frigidarium_S25_bc21__testmultiplegenomes.RAST.CDS.3299

2. 5 amino 6 D ribitylaminouracil butanedionetransferase, EC 2.5.1.78
   4--1-D-Ribitylamino-5-aminouracil + 3-4-dihydroxy-2-butanone4-phosphate -> 2 H2O + Phosphate + H+ + 6-7-Dimethyl-8--1-D-ribityllumazine  (cytosol_0)
   Genes: Flavobacterium_frigidarium_S25_bc21__testmultiplegenomes.RAST.CDS.971

3. 6 7 Dimethyl 8 1 D ribityllumazine 6 7 dimethyl 8 1 D ribityllumazine 2 3 butanediyltransferase, EC 2.5.1.9
   H+ + 2 6-7-Dimethyl-8--1-D-ribityllumazine -> Riboflavin + 4--1-D-Ribitylamino-5-aminouracil  (cytosol_0)
   Genes: Flavobacterium_frigidarium_S25_bc21__testmultiplegenomes.RAST.CDS.1940

4. ATP:riboflavin 5'-phosphotransferase, EC 2.7.1.26
   ATP + Riboflavin <-> ADP + FMN + H+  (cytosol_0)
   Genes: Flavobacterium_frigidarium_S25_bc21__testmultiplegenomes.RAST.CDS.1528

5. ATP:FMN adenylyltransferase, EC 2.7.7.2
   ATP + FMN -> PPi + FAD  (cytosol_0)
   Genes: Flavobacterium_frigidarium_S25_bc21__testmultiplegenomes.RAST.CDS.1528

6. GTP 7 8 8 9 dihydrolase diphosphate forming, EC 3.5.4.25
   3 H2O + GTP -> PPi + Formate + 3 H+ + 2,5-Diamino-6-(5'-phosphoribosylamino)-4-pyrimidineone  (cytosol_0)
   Genes: Flavobacterium_frigidarium_S25_bc21__testmultiplegenomes.RAST.CDS.578

7. 2 5 Diamino 6 hydroxy 4 5 phosphoribosylamino pyrimidine 2 aminohydrolase, EC 3.5.4.26
   H2O + H+ + 2,5-Diamino-6-(5'-phosphoribosylamino)-4-pyrimidineone -> NH3 + 5-Amino-6--5-phosphoribosylaminouracil  (cytosol_0)
   Genes: Flavobacterium_frigidarium_S25_bc21__testmultiplegenomes.RAST.CDS.2443

8. 5-amino-6-(5-phosphoribitylamino)uracil:NADP+ 1'-oxidoreductase, EC 1.1.1.193
   NADP + 5-Amino-6--5-phosphoribitylaminouracil <-> NADPH + H+ + 5-Amino-6--5-phosphoribosylaminouracil  (cytosol_0)
   Genes: Flavobacterium_frigidarium_S25_bc21__testmultiplegenomes.RAST.CDS.2443

9. 2,5-diamino-6-ribitylamino-4(3H)-pyrimidinone 5'-phosphate deaminase, EC 3.5.4.-
   H2O + H+ + 2,5-diamino-6-ribitylamino-4(3H)-pyrimidinone 5'-phosphate -> NH3 + 5-Amino-6--5-phosphoribitylaminouracil  (cytosol_0)
   Genes: Flavobacterium_frigidarium_S25_bc21__testmultiplegenomes.RAST.CDS.2443

Genes: Flavobacterium_frigidarium_S25_bc21__testmultiplegenomes.RAST.CDS.578, Flavobacterium_frigidarium_S25_bc21__testmultiplegenomes.RAST.CDS.3299, Flavobacterium_frigidarium_S25_bc21__testmultiplegenomes.RAST.CDS.1528, Flavobacterium_frigidarium_S25_bc21__testmultiplegenomes.RAST.CDS.971, Flavobacterium_frigidarium_S25_bc21__testmultiplegenomes.RAST.CDS.1940, Flavobacterium_frigidarium_S25_bc21__testmultiplegenomes.RAST.CDS.2443

Subsystem: Riboflavin metabolism